Organism: Physcomitrium patens
Source: MapMan bin assignment (MapMan 3, cosmoss V1.6)

Genes assigned to this bin (8):
Pp1s323_18V6.2, Pp1s114_190V6.1, Pp1s99_87V6.1, Pp1s304_38V6.1, Pp1s6035_1V6.1, Pp1s323_18V6.1, Pp1s139_10V6.1, Pp1s323_18V6.3

MapMan bin: lipid metabolism > glyceral metabolism > Glycerol-3-phosphate dehydrogenase (NAD+)
Identifier: 11.5.2
Parent bin: lipid metabolism > glyceral metabolism
